Organism: Dictyostelium discoideum

Inferred computationally, by protein orthology, from the curated human pathway; names of forms and residue numbers follow that pathway's proteins.

Steps in order:

1. p-T774-PKN1 binds CDC25C
Homologues of p-T774-PKN1 + cdc25(1-473) => p-T774-PKN1:CDC25C
Location: cytosol
Where:
  Homologues of p-T774-PKN1 = any of p-T774-PKN1 (pkbA), p-T774-PKN1 (DDB_G0288795)
  p-T774-PKN1 (pkbA): with O-phospho-L-threonine at 774
  p-T774-PKN1 (DDB_G0288795): with O-phospho-L-threonine at 774
  p-T774-PKN1:CDC25C = complex of Homologues of p-T774-PKN1, cdc25(1-473)
References, PMID: 15791647
Leads to: step 2

2. p-T774-PKN1 phosphorylates CDC25C
p-T774-PKN1:CDC25C + ATP => Homologues of p-T774-PKN1 + phospho-cdc25(1-473) {O-phospho-L-serine at 216} + ADP
Location: cytosol
Catalysed by: p-T774-PKN1:CDC25C, protein serine/threonine kinase activity (active unit: Homologues of p-T774-PKN1) (EC 2.7.11.-)
References, PMID: 15791647, 21749319, 11134534
Leads to: step 3
Leads on, in another pathway, to: p-S216-CDC25C translocates to the cytosol

3. Association of p-S216-CDC25C with 14-3-3 proteins
phospho-cdc25(1-473) {O-phospho-L-serine at 216} + YWHAE dimer => p-S216-CDC25C:14-3-3 protein complex
Location: cytosol
Where:
  YWHAE dimer = complex of 2 fttB
  p-S216-CDC25C:14-3-3 protein complex = complex of phospho-cdc25(1-473) {O-phospho-L-serine at 216}, YWHAE dimer
References, PMID: 10330186, 9278512, 11313932, 9889122
Follows, from another pathway: p-S216-CDC25C translocates to the cytosol

Genes (4): DDB_G0288795, cdc25, fttB, pkbA

Name of the pathway: RHO GTPases activate PKNs
Reactome R-DDI-5625740

Parent pathway: RHO GTPase Effectors

References, PMID: 7673228, 24128008, 21351730, 10619026, 10753910, 18429822, 10924361, 9988689, 21749319, 14514689, 19723632, 9175763, 12783890, 10467162, 11134534, 18006505, 9030526